Organism: Prunus persica

Inferred computationally, by protein orthology, from the curated rice pathway; names of forms and residue numbers follow that pathway's proteins.

Steps, following the curated links (steps without a link are placed after those that make their inputs):

Step 1: Synthesis of 6-10 nucelotide RNA primer at origin
Equation: DNA polymerase alpha:primase:POLE:origin complex + NTP -> POLE + RNA primer:origin duplex:DNA polymerase alpha:primase complex
Compartment: nucleoplasm
Catalysed by: DNA polymerase alpha:primase:POLE:origin complex, DNA-directed RNA polymerase activity (EC 2.7.7.6)
Where:
  DNA polymerase alpha:primase:POLE:origin complex = complex of LOC18771587, LOC18790173, LOC18792293, Ghost homologue of POLA4, 2 Ghost homologue of POLE1, Ghost homologue of POLE2, Homologues of POLE2, origin of replication
  Homologues of POLE2 = any of PRUPE_5G240100, LOC18766957
  NTP = any of ATP, CTP, GTP, UTP
  POLE = complex of Ghost homologue of POLE1, Homologues of POLE2
  RNA primer:origin duplex:DNA polymerase alpha:primase complex = complex of RNA primer, origin of replication, DNA polymerase alpha:primase
  DNA polymerase alpha:primase = complex of LOC18771587, LOC18790173, LOC18792293, Ghost homologue of POLA4
Follows, from another pathway: Binding of DNA polymerase alpha:primase at origin
Leads to: step 2

Step 2: Synthesis of 20 nucelotide primer at origin
Equation: RNA primer:origin duplex:DNA polymerase alpha:primase complex + dATP + dCTP + dGTP + dTTP -> RNA primer:origin duplex:DNA primer
Compartment: nucleoplasm
Catalysed by: DNA polymerase alpha:primase, DNA-directed DNA polymerase activity (EC 2.7.7.7)
Where:
  RNA primer:origin duplex:DNA primer = complex of DNA primer, RNA primer:origin duplex:DNA polymerase alpha:primase complex
Leads on, in another pathway, to: Binding of RFC

Step 3: MCM2-7 mediated fork unwinding
Equation: Replication Fork -> Unwound Replication Fork
Compartment: nucleoplasm
Catalysed by: MCM2-7, helicase activity
Where:
  MCM2-7 = complex of LOC18788747, LOC18781537, LOC18766282, LOC18771439, LOC18780236, LOC18768858
Leads on, in another pathway, to: Leading strand synthesis; Lagging strand synthesis

Step 4: Recruitment of multiple proteins at replication fork
Equation: LOC18768517 + GINS complex + MCM2-7 + Replication Fork -> Unwinding complex at replication fork
Compartment: nucleoplasm
Where:
  GINS complex = complex of LOC18783947, LOC18785302, Ghost homologue of PSF3, LOC18791387
  Unwinding complex at replication fork = complex of Replication Fork, LOC18768517, GINS complex, MCM2-7

Participating genes (15): LOC18766282, LOC18766957, LOC18768517, LOC18768858, LOC18771439, LOC18771587, LOC18780236, LOC18781537, LOC18783947, LOC18785302, LOC18788747, LOC18790173, LOC18791387, LOC18792293, PRUPE_5G240100

Name of the pathway: DNA replication Initiation
Plant Reactome R-PPE-9675824; GO: DNA replication initiation (GO:0006270)

Parent pathway: Synthesis of DNA